Organism: Solanum lycopersicum

Ligands in cell-cell communication lists:
1. K4B8D7: listed by PlantPhoneDB; from orthologs
2. K4BE13: listed by PlantPhoneDB; from orthologs

Receptor: K4BSF5